A KEGG organism pathway
Organism: Pseudomonas batumici (Prokaryotes > Bacteria > other Gammaproteobacteria > Pseudomonas)
Projected from a reference pathway through KEGG orthologs, so not all of it need apply to this organism.
Only part of this genome's gene assignments is listed here.

Genes:
- rpoA (NUH87_20620): DNA-directed RNA polymerase subunit alpha [K03040; EC 2.7.7.6]
- rpoB (NUH87_20460): DNA-directed RNA polymerase subunit beta [K03043; EC 2.7.7.6]
- rpoC (NUH87_20465): DNA-directed RNA polymerase subunit beta' [K03046; EC 2.7.7.6]
- rpoZ (NUH87_17945): DNA-directed RNA polymerase subunit omega [K03060; EC 2.7.7.6]

This pathway is RNA polymerase - Pseudomonas batumici.
KEGG pathway pbam03020
Class: Genetic Information Processing > Transcription
